Organism: Burkholderia territorii. Proteins placed by automatic annotation (unreviewed entries).

Sub-pathway: (R)-pantoate from 3-methyl-2-oxobutanoate
Step 1 of 2: 3-methyl-2-oxobutanoate hydroxymethyltransferase (EC 2.1.2.11). Genes: panB (WT27_16335, A0A119DUR4)
  (6R)-5,10-methylene-5,6,7,8-tetrahydrofolate + 3-methyl-2-oxobutanoate + H2O = 2-dehydropantoate + (6S)-5,6,7,8-tetrahydrofolate [RHEA:11824]
Step 2 of 2: 2-dehydropantoate 2-reductase (EC 1.1.1.169). Genes: WT27_07020 (A0A105VCZ5), WT27_24780 (A0A106E3I0), WT27_25540 (A0A119DG68), WT27_15740 (A0A125A8R1), WT27_26165 (A0A125ADU8), WT27_02825 (A0A125BTN6)
  (R)-pantoate + NADP(+) = 2-dehydropantoate + NADPH + H(+) [RHEA:16233]

Sub-pathway: beta-alanine from L-aspartate
Step 1 of 1: aspartate 1-decarboxylase (EC 4.1.1.11). Genes: panD (WT27_06060, A0A104NXB3)
  L-aspartate + H(+) = beta-alanine + CO2 [RHEA:19497]

Sub-pathway: (R)-pantothenate from (R)-pantoate and beta-alanine
Step 1 of 1: pantoate--beta-alanine ligase (AMP-forming) (EC 6.3.2.1). Genes: panC (WT27_06055, A0A125BTD5)
  (R)-pantoate + beta-alanine + ATP = (R)-pantothenate + AMP + diphosphate + H(+) [RHEA:10912]

Pathway: (R)-pantothenate biosynthesis (cofactor biosynthesis) in Burkholderia territorii.
